L-tyrosine biosynthesis in Aaosphaeria arxii CBS 175.79

Class: Amino-acid biosynthesis. Proteins placed by automatic annotation (unreviewed entries).

Sub-pathway: (4-hydroxyphenyl)pyruvate from prephenate (NADP(+) route)
Step 1 of 1: prephenate dehydrogenase (NADP(+)) (EC 1.3.1.13). Genes: BU24DRAFT_419158 (A0A6A5Y3W4)
  prephenate + NADP(+) = 3-(4-hydroxyphenyl)pyruvate + CO2 + NADPH [RHEA:21640]
